LPS lipid A biosynthesis in Brevibacterium aurantiacum

Class: Bacterial outer membrane biogenesis. Proteins placed by automatic annotation (unreviewed entries).

Member: UDP-N-acetylglucosamine diphosphorylase (EC 2.7.7.23); glucosamine-1-phosphate N-acetyltransferase (EC 2.3.1.157). Genes: glmU (FO013_02605, A0A556CM25)
  N-acetyl-alpha-D-glucosamine 1-phosphate + UTP + H(+) = UDP-N-acetyl-alpha-D-glucosamine + diphosphate [RHEA:13509]
  alpha-D-glucosamine 1-phosphate + acetyl-CoA = N-acetyl-alpha-D-glucosamine 1-phosphate + CoA + H(+) [RHEA:13725]
Member: glucosamine-1-phosphate N-acetyltransferase (EC 2.3.1.157); UDP-N-acetylglucosamine diphosphorylase (EC 2.7.7.23). Genes: glmU (BAUR9175_01455, A0A2H1IL65)
  alpha-D-glucosamine 1-phosphate + acetyl-CoA = N-acetyl-alpha-D-glucosamine 1-phosphate + CoA + H(+) [RHEA:13725]
  N-acetyl-alpha-D-glucosamine 1-phosphate + UTP + H(+) = UDP-N-acetyl-alpha-D-glucosamine + diphosphate [RHEA:13509]
